Pyridoxine 5'-phosphate biosynthesis in Oceanospirillum linum

Class: Cofactor biosynthesis. Proteins placed by automatic annotation (unreviewed entries).

Sub-pathway: pyridoxine 5'-phosphate from D-erythrose 4-phosphate
Step 2 of 5: 4-phosphoerythronate dehydrogenase (EC 1.1.1.290). Genes: pdxB (BTA35_0212360, A0A1T1HA07)
  4-phospho-D-erythronate + NAD(+) = (R)-3-hydroxy-2-oxo-4-phosphooxybutanoate + NADH + H(+) [RHEA:18829]
Step 4 of 5: 4-hydroxythreonine-4-phosphate dehydrogenase (EC 1.1.1.262). Genes: pdxA (BTA35_0202935, A0A1T1HF78)
  4-(phosphooxy)-L-threonine + NAD(+) = 3-amino-2-oxopropyl phosphate + CO2 + NADH [RHEA:32275]
Step 5 of 5: pyridoxine 5'-phosphate synthase (EC 2.6.99.2). Genes: pdxJ (BTA35_0202360, A0A1T1HEZ4)
  3-amino-2-oxopropyl phosphate + 1-deoxy-D-xylulose 5-phosphate = pyridoxine 5'-phosphate + phosphate + 2 H2O + H(+) [RHEA:15265]
